Organism: Trochodendron aralioides
Source: MapMan bin assignment (PLAZA 5.0)

Genes assigned to this bin (3):
- TAR629G1598
- TAR371G1211
- TAR371G1010

MapMan bin: RNA biosynthesis > RNA polymerase I-dependent transcription > TFIf basal transcription factor heterodimer > small subunit
Identifier: 15.2.5.1
Parent bin: RNA biosynthesis > RNA polymerase I-dependent transcription > TFIf basal transcription factor heterodimer
